Organism: Cucumis sativus
Source: MapMan bin assignment (MapMan store resource 536)

Genes assigned to this bin (8):
csav3_1g003300 csav3_1g027870 csav3_3g013870 csav3_3g029900 csav3_4g035210 csav3_5g033490 csav3_6g044260 csav3_7g028520

MapMan bin: RNA biosynthesis > transcriptional regulation > transcription factor (BSD)
Identifier: 15.5.33
Parent bin: RNA biosynthesis > transcriptional regulation
